A KEGG organism pathway
Organism: Pseudomonas brassicacearum subsp. brassicacearum NFM421 (Prokaryotes > Bacteria > other Gammaproteobacteria > Pseudomonas)
The steps and any description are KEGG's general ones. This genome's genes are matched to them by orthology.

## Reactions
di-trans,poly-cis-Undecaprenyl diphosphate => di-trans,poly-cis-Undecaprenyl phosphate. di-trans,poly-cis-Undecaprenyl diphosphate + H2O <=> di-trans,poly-cis-Undecaprenyl phosphate + Orthophosphate (R05627, EC 3.6.1.27). Catalysed by undecaprenyl-diphosphatase: PSEBR_a3107.
UDP-N-acetyl-alpha-D-glucosamine => UDP-2-acetamido-4-dehydro-2,6-dideoxyglucose. UDP-N-acetyl-alpha-D-glucosamine <=> UDP-2-acetamido-4-dehydro-2,6-dideoxyglucose + H2O (R10266, EC 4.2.1.135). Catalysed by UDP-N-acetylglucosamine 4,6-dehydratase: PSEBR_a1575.

Name of this pathway: Teichoic acid biosynthesis - Pseudomonas brassicacearum subsp. brassicacearum NFM421
KEGG pathway pba00552
Class: Metabolism > Glycan biosynthesis and metabolism
